A KEGG organism pathway
Organism: Cytobacillus oceanisediminis (Prokaryotes > Bacteria > Bacilli > Cytobacillus)
Genes are placed on KEGG's reference pathway by orthology. The organism may not use every step.

Reaction sequence 1
1) L-Aspartate => Iminoaspartate. L-Aspartate + Oxygen <=> Iminoaspartate + Hydrogen peroxide (R00481, EC 1.4.3.16). Catalysed by L-aspartate oxidase: A361_21620. Alternatively: L-Aspartate + NAD+ <=> Iminoaspartate + NADH + H+ (R07410, EC 1.4.1.21). Catalysed by aspartate dehydrogenase: A361_11420, A361_14270. Alternatively: L-Aspartate + NADP+ <=> Iminoaspartate + NADPH + H+ (R07407, EC 1.4.1.21). Catalysed by aspartate dehydrogenase: A361_11420, A361_14270.
2) Iminoaspartate => Quinolinate. Quinolinate + 2 H2O + Orthophosphate <=> Iminoaspartate + Glycerone phosphate (R04292, EC 2.5.1.72). Catalysed by quinolinate synthase: A361_21610.
3) Quinolinate => Nicotinate D-ribonucleotide. Nicotinate D-ribonucleotide + Diphosphate + CO2 <=> Quinolinate + 5-Phospho-alpha-D-ribose 1-diphosphate (R03348, EC 2.4.2.19). Catalysed by nicotinate-nucleotide pyrophosphorylase (carboxylating): A361_21615.
4) Nicotinate D-ribonucleotide <=> Deamino-NAD+. ATP + Nicotinate D-ribonucleotide <=> Diphosphate + Deamino-NAD+ (R03005, EC 2.7.7.1, 2.7.7.18). Catalysed by nicotinate-nucleotide adenylyltransferase: A361_21275; HTH-type transcriptional regulator, transcriptional repressor of NAD biosynthesis genes: A361_11045.
5) Deamino-NAD+ => NAD+. ATP + Deamino-NAD+ + Ammonia <=> AMP + Diphosphate + NAD+ (R00189, EC 6.3.1.5). Catalysed by NAD+ synthase: A361_12985.

Further reactions
Nicotinate D-ribonucleotide <=> Nicotinate. Nicotinate D-ribonucleotide + Diphosphate + ADP + Orthophosphate <=> Nicotinate + 5-Phospho-alpha-D-ribose 1-diphosphate + ATP + H2O + H+ (R01724, EC 6.3.4.21). Catalysed by nicotinate phosphoribosyltransferase: A361_12990, A361_22520.
Nicotinate D-ribonucleotide => Nicotinate D-ribonucleoside. Nicotinate D-ribonucleotide + H2O <=> Nicotinate D-ribonucleoside + Orthophosphate (R03346, EC 3.1.3.5). Catalysed by 5'-nucleotidase: A361_02645; 2',3'-cyclic-nucleotide 2'-phosphodiesterase / 3'-nucleotidase / 5'-nucleotidase: A361_05190.
Nicotinate D-ribonucleoside <=> Nicotinate. Nicotinate D-ribonucleoside + Orthophosphate <=> Nicotinate + alpha-D-Ribose 1-phosphate + H+ (R02295, EC 2.4.2.1). Catalysed by purine-nucleoside phosphorylase: A361_19840; purine-nucleoside phosphorylase: A361_18630.
Nicotinamide D-ribonucleotide <=> NAD+. ATP + Nicotinamide D-ribonucleotide <=> Diphosphate + NAD+ (R00137, EC 2.7.7.1, 2.7.7.18). Catalysed by nicotinate-nucleotide adenylyltransferase: A361_21275; HTH-type transcriptional regulator, transcriptional repressor of NAD biosynthesis genes: A361_11045.
NAD+ => NADP+. ATP + NAD+ <=> ADP + NADP+ (R00104, EC 2.7.1.23). Catalysed by NAD+ kinase: ppnK (A361_07625), ppnK (A361_22360).
NAD+ => Nicotinamide. NAD+ + Histone N6-acetyl-L-lysine + H2O <=> Nicotinamide + Histone-L-lysine + O-Acetyl-ADP-ribose + H+ (R10633, EC 2.3.1.286). Catalysed by NAD-dependent protein deacetylase/lipoamidase: A361_08215.
NAD+ => Nicotinamide. NAD+ + Protein N6-acetyl-L-lysine + H2O <=> Nicotinamide + Protein lysine + O-Acetyl-ADP-ribose + H+ (R10634, EC 2.3.1.286). Catalysed by NAD-dependent protein deacetylase/lipoamidase: A361_08215.
Nicotinamide D-ribonucleotide => Nicotinamide-beta-riboside. Nicotinamide D-ribonucleotide + H2O <=> Nicotinamide-beta-riboside + Orthophosphate (R02323, EC 3.1.3.5). Catalysed by 5'-nucleotidase: A361_02645; 2',3'-cyclic-nucleotide 2'-phosphodiesterase / 3'-nucleotidase / 5'-nucleotidase: A361_05190.
Nicotinamide-beta-riboside <=> Nicotinamide. Nicotinamide-beta-riboside + Orthophosphate <=> Nicotinamide + alpha-D-Ribose 1-phosphate (R02294, EC 2.4.2.1). Catalysed by purine-nucleoside phosphorylase: A361_19840; purine-nucleoside phosphorylase: A361_18630.
Nicotinamide-beta-riboside => Nicotinamide D-ribonucleotide. ATP + Nicotinamide-beta-riboside <=> ADP + Nicotinamide D-ribonucleotide (R02324, EC 2.7.1.22). Catalysed by HTH-type transcriptional regulator, transcriptional repressor of NAD biosynthesis genes: A361_11045.

This pathway is Nicotinate and nicotinamide metabolism - Cytobacillus oceanisediminis.
KEGG pathway bon00760
Class: Metabolism > Metabolism of cofactors and vitamins

Modules complete in this genome
NAD biosynthesis, aspartate => quinolinate => NAD (M00115)
